# Porphyrin metabolism - Stenotrophomonas geniculata
KEGG pathway sgen00860
Organism: Stenotrophomonas geniculata (Prokaryotes > Bacteria > other Gammaproteobacteria > Stenotrophomonas)
Derived from the reference map by orthology, which does not show that the pathway is active here.
Class: Metabolism > Metabolism of cofactors and vitamins

[Heme biosynthesis, plants and bacteria, glutamate => heme (module M00121, complete in this genome)]
1) L-Glutamate => L-Glutamyl-tRNA(Glu). tRNA(Glu) + L-Glutamate + ATP <=> L-Glutamyl-tRNA(Glu) + Diphosphate + AMP (R05578, EC 6.1.1.17). Catalysed by glutamyl-tRNA synthetase: gltX (RKE57_06460).
2) L-Glutamyl-tRNA(Glu) => (S)-4-Amino-5-oxopentanoate. L-Glutamyl-tRNA(Glu) + NADPH + H+ <=> (S)-4-Amino-5-oxopentanoate + tRNA(Glu) + NADP+ (R04109, EC 1.2.1.70). Catalysed by glutamyl-tRNA reductase: hemA (RKE57_03500).
3) (S)-4-Amino-5-oxopentanoate => 5-Aminolevulinate. 5-Aminolevulinate <=> (S)-4-Amino-5-oxopentanoate (R02272, EC 5.4.3.8). Catalysed by glutamate-1-semialdehyde 2,1-aminomutase: hemL (RKE57_17155).
4) 5-Aminolevulinate => Porphobilinogen. 2 5-Aminolevulinate <=> Porphobilinogen + 2 H2O (R00036, EC 4.2.1.24). Catalysed by porphobilinogen synthase: hemB (RKE57_20130).
5) Porphobilinogen => Hydroxymethylbilane. 4 Porphobilinogen + H2O <=> Hydroxymethylbilane + 4 Ammonia (R00084, EC 2.5.1.61). Catalysed by hydroxymethylbilane synthase: hemC (RKE57_18390).
6) Hydroxymethylbilane => Uroporphyrinogen III. Hydroxymethylbilane <=> Uroporphyrinogen III + H2O (R03165, EC 4.2.1.75). Catalysed by uroporphyrinogen-III synthase: RKE57_00450.
7) Uroporphyrinogen III => Coproporphyrinogen III. Uroporphyrinogen III <=> Coproporphyrinogen III + 4 CO2 (R03197, EC 4.1.1.37). Catalysed by uroporphyrinogen decarboxylase: hemE (RKE57_15795).
8) Coproporphyrinogen III => Protoporphyrinogen IX. Coproporphyrinogen III + Oxygen <=> Protoporphyrinogen IX + 2 CO2 + 2 H2O (R03220, EC 1.3.3.3). Catalysed by coproporphyrinogen III oxidase: hemF (RKE57_20545). Alternatively: Coproporphyrinogen III + 2 S-Adenosyl-L-methionine <=> Protoporphyrinogen IX + 2 CO2 + 2 L-Methionine + 2 5'-Deoxyadenosine (R06895, EC 1.3.98.3). Catalysed by oxygen-independent coproporphyrinogen III oxidase: hemN (RKE57_07670), RKE57_11885.
9) Protoporphyrinogen IX => Protoporphyrin. Protoporphyrinogen IX + 3 Acceptor <=> Protoporphyrin + 3 Reduced acceptor (R12605, EC 1.3.99.-). Catalysed by protoporphyrinogen IX oxidase: RKE57_06675.
10) Protoporphyrin => Heme. Protoporphyrin + Fe2+ <=> Heme + 2 H+ (R00310, EC 4.98.1.1). Catalysed by protoporphyrin/coproporphyrin ferrochelatase: hemH (RKE57_20825).

[Further reactions]
Uroporphyrinogen III => Precorrin 2. 2 S-Adenosyl-L-methionine + Uroporphyrinogen III <=> 2 S-Adenosyl-L-homocysteine + Precorrin 2 (R03194, EC 2.1.1.107). Catalysed by uroporphyrin-III C-methyltransferase: RKE57_00445.
Cob(II)yrinate a,c diamide => Adenosyl cobyrinate a,c diamide. 2 ATP + 2 Cob(II)yrinate a,c diamide + [Reduced NADPH---hemoprotein reductase] <=> 2 Triphosphate + 2 Adenosyl cobyrinate a,c diamide + [Oxidized NADPH---hemoprotein reductase] (R12184, EC 2.5.1.17). Catalysed by cob(I)alamin adenosyltransferase: RKE57_03255.
N1-(5-Phospho-alpha-D-ribosyl)-5,6-dimethylbenzimidazole => alpha-Ribazole. N1-(5-Phospho-alpha-D-ribosyl)-5,6-dimethylbenzimidazole + H2O <=> alpha-Ribazole + Orthophosphate (R04594, EC 3.1.3.73). Catalysed by alpha-ribazole phosphatase: RKE57_02185.
Coproporphyrin III => Fe-coproporphyrin III. Fe-coproporphyrin III + 2 H+ <=> Coproporphyrin III + Fe2+ (R11329, EC 4.99.1.9). Catalysed by protoporphyrin/coproporphyrin ferrochelatase: hemH.
Cob(I)yrinate a,c diamide => Adenosyl cobyrinate a,c diamide. Cob(I)yrinate a,c diamide + ATP <=> Adenosyl cobyrinate a,c diamide + Triphosphate (R05220, EC 2.5.1.17). Catalysed by cob(I)alamin adenosyltransferase: RKE57_03255.
Uroporphyrinogen I => Coproporphyrinogen I. Uroporphyrinogen I <=> Coproporphyrinogen I + 4 CO2 (R04972, EC 4.1.1.37). Catalysed by uroporphyrinogen decarboxylase: hemE.
Fe2+ => Fe3+. Oxygen + 4 Fe2+ + 4 H+ <=> 4 Fe3+ + 2 H2O (R00078, EC 1.16.3.1). Catalysed by bacterioferritin: bfr (RKE57_06850), RKE57_15710, bfr (RKE57_19220).
Heme => Heme O. Heme + H2O + trans,trans-Farnesyl diphosphate <=> Heme O + Diphosphate (R07411, EC 2.5.1.141). Catalysed by heme o synthase: cyoE (RKE57_01500).
Heme O => Heme A. Heme O + H2O + 2 Acceptor <=> Heme A + 2 Reduced acceptor (R07412, EC 1.17.99.9). Catalysed by heme a synthase: RKE57_01495.
Heme => Biliverdin-IX-delta + Fe2+. Heme + 3 Reduced acceptor + 3 Oxygen <=> Biliverdin-IX-delta + CO + Fe2+ + 3 Acceptor + 3 H2O (R11816, EC 1.14.99.58). Catalysed by heme oxygenase (biliverdin-IX-beta and delta-forming): RKE57_17275.
Heme => Biliverdin-IX-beta + Fe2+. Heme + 3 Reduced acceptor + 3 Oxygen <=> Biliverdin-IX-beta + CO + Fe2+ + 3 Acceptor + 3 H2O (R11817, EC 1.14.99.58). Catalysed by heme oxygenase (biliverdin-IX-beta and delta-forming): RKE57_17275.
Cob(I)alamin => Cobamide coenzyme. ATP + Cob(I)alamin <=> Triphosphate + Cobamide coenzyme (R01492, EC 2.5.1.17). Catalysed by cob(I)alamin adenosyltransferase: RKE57_03255.
Cobinamide => Adenosyl cobinamide. ATP + Cobinamide <=> Triphosphate + Adenosyl cobinamide (R07268, EC 2.5.1.17). Catalysed by cob(I)alamin adenosyltransferase: RKE57_03255.

[Modules complete in this genome]
Heme biosynthesis, plants and bacteria, glutamate => heme (M00121)
